Glycine, serine and threonine metabolism - Flavobacterium nackdongense
KEGG pathway fnk00260
Organism: Flavobacterium nackdongense (Prokaryotes > Bacteria > Bacteroidota > Flavobacterium)
The steps and any description are KEGG's general ones. This genome's genes are matched to them by orthology.
Class: Metabolism > Amino acid metabolism

Threonine biosynthesis, aspartate => homoserine => threonine (module M00018, complete in this genome):
(1) L-Aspartate => 4-Phospho-L-aspartate. ATP + L-Aspartate <=> ADP + 4-Phospho-L-aspartate (R00480, EC 2.7.2.4). Catalysed by aspartate kinase: E1750_12790; bifunctional aspartokinase / homoserine dehydrogenase 1: thrA (E1750_04845), thrA (E1750_13000).
(2) 4-Phospho-L-aspartate => L-Aspartate 4-semialdehyde. L-Aspartate 4-semialdehyde + Orthophosphate + NADP+ <=> 4-Phospho-L-aspartate + NADPH + H+ (R02291, EC 1.2.1.11). Catalysed by aspartate-semialdehyde dehydrogenase: E1750_12010.
(3) L-Aspartate 4-semialdehyde <=> L-Homoserine. L-Homoserine + NAD+ <=> L-Aspartate 4-semialdehyde + NADH + H+ (R01773, EC 1.1.1.3). Catalysed by bifunctional aspartokinase / homoserine dehydrogenase 1: thrA. Alternatively: L-Homoserine + NADP+ <=> L-Aspartate 4-semialdehyde + NADPH + H+ (R01775, EC 1.1.1.3). Catalysed by bifunctional aspartokinase / homoserine dehydrogenase 1: thrA.
(4) L-Homoserine => O-Phospho-L-homoserine. ATP + L-Homoserine <=> ADP + O-Phospho-L-homoserine (R01771, EC 2.7.1.39). Catalysed by homoserine kinase: E1750_04850.
(5) O-Phospho-L-homoserine => L-Threonine. O-Phospho-L-homoserine + H2O <=> L-Threonine + Orthophosphate (R01466, EC 4.2.3.1). Catalysed by threonine synthase: thrC (E1750_04860).

Serine biosynthesis, glycerate-3P => serine (module M00020, complete in this genome):
(1) 3-Phospho-D-glycerate <=> 3-Phosphonooxypyruvate. 3-Phospho-D-glycerate + NAD+ <=> 3-Phosphonooxypyruvate + NADH + H+ (R01513, EC 1.1.1.95). Catalysed by D-3-phosphoglycerate dehydrogenase / 2-oxoglutarate reductase: E1750_05270.
(2) 3-Phosphonooxypyruvate <=> O-Phospho-L-serine. O-Phospho-L-serine + 2-Oxoglutarate <=> 3-Phosphonooxypyruvate + L-Glutamate (R04173, EC 2.6.1.52). Catalysed by phosphoserine aminotransferase: serC (E1750_05265).
(3) O-Phospho-L-serine => L-Serine. O-Phospho-L-serine + H2O <=> L-Serine + Orthophosphate (R00582, EC 3.1.3.3). Catalysed by phosphoserine phosphatase: serB (E1750_08550).

Glycine cleavage system (module M00621, complete in this genome):
(1) Glycine + Lipoylprotein <=> [Protein]-S8-aminomethyldihydrolipoyllysine + CO2 (R03425, EC 1.4.4.2). Catalysed by glycine cleavage system P protein (glycine dehydrogenase): gcvP (E1750_14340).
(2) [Protein]-S8-aminomethyldihydrolipoyllysine + Tetrahydrofolate <=> Dihydrolipoylprotein + 5,10-Methylenetetrahydrofolate + Ammonia (R04125, EC 2.1.2.10). Catalysed by glycine cleavage system T protein (aminomethyltransferase): gcvT (E1750_04885).
(3) Dihydrolipoylprotein => Lipoylprotein. Dihydrolipoylprotein + NAD+ <=> Lipoylprotein + NADH + H+ (R03815, EC 1.8.1.4). Catalysed by dihydrolipoyl dehydrogenase: lpdA (E1750_00475), lpdA (E1750_03695).
(4) From the substrate of step 2: Glycine + Tetrahydrofolate => Ammonia + 5,10-Methylenetetrahydrofolate. Glycine + Tetrahydrofolate + NAD+ <=> 5,10-Methylenetetrahydrofolate + Ammonia + CO2 + NADH + H+ (R01221, EC 1.4.1.27). Catalysed by glycine cleavage system P protein (glycine dehydrogenase): gcvP; dihydrolipoyl dehydrogenase: lpdA; glycine cleavage system T protein (aminomethyltransferase): gcvT; glycine cleavage system H protein: gcvH (E1750_08590).

Further reactions:
* Glycine <=> L-Serine. 5,10-Methylenetetrahydrofolate + Glycine + H2O <=> Tetrahydrofolate + L-Serine (R00945, EC 2.1.2.1). Catalysed by glycine hydroxymethyltransferase: E1750_04215.
* L-Serine => Pyruvate. L-Serine <=> Pyruvate + Ammonia (R00220, EC 4.3.1.17). Catalysed by L-serine dehydratase: E1750_02655.
* L-Serine + L-Homocysteine => L-Cystathionine. L-Serine + L-Homocysteine <=> L-Cystathionine + H2O (R01290, EC 4.2.1.22). Catalysed by cystathionine beta-synthase: E1750_04910.
* L-Threonine <=> Glycine. L-Threonine <=> Glycine + Acetaldehyde (R00751, EC 4.1.2.48). Catalysed by threonine aldolase: E1750_04925.
* Glycine <=> L-2-Amino-3-oxobutanoic acid. Acetyl-CoA + Glycine <=> CoA + L-2-Amino-3-oxobutanoic acid (R00371, EC 2.3.1.29). Catalysed by glycine C-acetyltransferase: kbl (E1750_09600), E1750_15985.
* Glycine <=> L-Allothreonine. L-Allothreonine <=> Glycine + Acetaldehyde (R06171, EC 4.1.2.48). Catalysed by threonine aldolase: E1750_04925.
* L-Serine => L-Cysteine. L-Serine + Hydrogen sulfide <=> L-Cysteine + H2O (R00891, EC 4.2.1.22). Catalysed by cystathionine beta-synthase: E1750_04910.
* L-Serine => Phosphatidylserine. CDP-diacylglycerol + L-Serine <=> CMP + Phosphatidylserine (R01800, EC 2.7.8.8). Catalysed by CDP-diacylglycerol---serine O-phosphatidyltransferase: E1750_06045.
* L-Serine => L-Tryptophan. L-Serine + Indoleglycerol phosphate <=> L-Tryptophan + D-Glyceraldehyde 3-phosphate + H2O (R02722, EC 4.2.1.20). Catalysed by tryptophan synthase alpha chain: E1750_04485; tryptophan synthase beta chain: trpB (E1750_04475).
* 2-Phospho-D-glycerate <=> 3-Phospho-D-glycerate (R01518, EC 5.4.2.12). Catalysed by 2,3-bisphosphoglycerate-independent phosphoglycerate mutase: E1750_08175.

Modules complete in this genome:
* Serine biosynthesis, glycerate-3P => serine (M00020)
* Threonine biosynthesis, aspartate => homoserine => threonine (M00018)
* Glycine cleavage system (M00621)
